Organism: Trichinella nativa. Proteins placed by automatic annotation (unreviewed entries).

Sub-pathway: XMP from IMP
Step 1 of 1: IMP dehydrogenase (EC 1.1.1.205). Genes: IMPDH1 (T02_12172, A0A0V1L069)
  IMP + NAD(+) + H2O = XMP + NADH + H(+) [RHEA:11708]

Pathway: XMP biosynthesis via de novo pathway (purine metabolism) in Trichinella nativa.
